Pyrimidine biosynthesis in Vogesella XCS3

Genome GCF_020616155.1 (Betaproteobacteria); 10 of 10 orthologous groups present.

- PyrB, Asparta (COG0540; Hte carbamoyltransferase, catalytic subunit): LCH97_RS12740 (WP_017507673.1, 306 aa)
- PyrC, Dihydroorotase (COG0418; EC 3.5.2.3): LCH97_RS11210 (WP_227301762.1, 343 aa)
  (S)-dihydroorotate + H2O = N-carbamoyl-L-aspartate + H(+)
- AllB, Dihydroorotase (COG0044; EC 3.5.2.3): LCH97_RS02555 (WP_227303232.1, 446 aa)
  (S)-dihydroorotate + H2O = N-carbamoyl-L-aspartate + H(+)
- PyrD, Dihydroorotate dehydrogenase (COG0167; EC 1.3.5.2): LCH97_RS01140 (WP_227302986.1, 339 aa)
  (S)-dihydroorotate + a quinone = orotate + a quinol
- PyrE, Orotate phosphoribosyltransferase (COG0461; EC 2.4.2.10): LCH97_RS14585 (WP_227302320.1, 214 aa)
  orotidine 5'-phosphate + diphosphate = orotate + 5-phospho-alpha-D-ribose 1-diphosphate
- PyrF, Orotidine-5'-phosphate decarboxylase (COG0284; EC 4.1.1.23): LCH97_RS00110 (WP_227302823.1, 248 aa)
  orotidine 5'-phosphate + H(+) = UMP + CO2
- Adk, Adenylate kinase (COG0563; EC 2.7.4.3): LCH97_RS08625 (WP_147684476.1, 218 aa)
  AMP + ATP = 2 ADP
- PyrH, Uridylate kinase (COG0528; EC 2.7.4.22): LCH97_RS04065 (WP_017509528.1, 239 aa)
  UMP + ATP = UDP + ADP
- Ndk, Nucleoside diphosphate kinase (COG0105; EC 2.7.4.6): LCH97_RS07390 (WP_147683833.1, 141 aa)
  (1) a ribonucleoside 5'-diphosphate + ATP = a ribonucleoside 5'-triphosphate + ADP. (2) a 2'-deoxyribonucleoside 5'-diphosphate + ATP = a 2'-deoxyribonucleoside 5'-triphosphate + ADP
- PyrG, CTP synthase (UTP-ammonia lyase) (COG0504; EC 6.3.4.2): LCH97_RS08190 (WP_017506992.1, 546 aa)
  UTP + L-glutamine + ATP + H2O = CTP + L-glutamate + ADP + phosphate + 2 H(+)
